Tricarboxylic acid cycle in Mesorhizobium plurifarium

Class: Carbohydrate metabolism. Proteins placed by automatic annotation (unreviewed entries).

Sub-pathway: isocitrate from oxaloacetate
Step 1 of 2: citrate synthase (unknown stereospecificity) (EC 2.3.3.16); citrate (Si)-synthase (EC 2.3.3.1). Genes: gltA (MPL3356_160157, A0A090F5R0)
  oxaloacetate + acetyl-CoA + H2O = citrate + CoA + H(+) [RHEA:16845]
Step 2 of 2: aconitate hydratase (EC 4.2.1.3); 2-methylisocitrate dehydratase (EC 4.2.1.99). Genes: acnA (MPL3356_40044, A0A090E5U8)
  citrate = D-threo-isocitrate [RHEA:10336]
  (2S,3R)-3-hydroxybutane-1,2,3-tricarboxylate = 2-methyl-cis-aconitate + H2O [RHEA:17941]

Sub-pathway: succinate from succinyl-CoA (ligase route)
Step 1 of 1: succinate--CoA ligase (ADP-forming) (EC 6.2.1.5); succinate--CoA ligase (GDP-forming) (EC 6.2.1.4). Genes: sucD (MPL3356_40074, A0A090E630), sucD (MPL3356_60274, A0A090G562)
  succinate + ATP + CoA = succinyl-CoA + ADP + phosphate [RHEA:17661]
  GTP + succinate + CoA = succinyl-CoA + GDP + phosphate [RHEA:22120]
Step 1 of 1: succinate--CoA ligase (ADP-forming) (EC 6.2.1.5); succinate--CoA ligase (GDP-forming) (EC 6.2.1.4); malate--CoA ligase (EC 6.2.1.9). Genes: sucC (MPL3356_40069, A0A090E008), sucC (MPL3356_60273, A0A090E8N6)
  succinate + ATP + CoA = succinyl-CoA + ADP + phosphate [RHEA:17661]
  GTP + succinate + CoA = succinyl-CoA + GDP + phosphate [RHEA:22120]
  (S)-malate + ATP + CoA = (S)-malyl-CoA + ADP + phosphate [RHEA:26193]

Sub-pathway: fumarate from succinate (eukaryal route)
Step 1 of 1: succinate dehydrogenase (EC 1.3.5.1). Genes: sdhA (MPL3356_40106, A0A090FVB5), sdhB (MPL3356_40108, A0A090GN37)
  a quinone + succinate = fumarate + a quinol [RHEA:40523]

Sub-pathway: (S)-malate from fumarate
Step 1 of 1: fumarate hydratase (EC 4.2.1.2). Genes: fumC (MPL3356_70374, A0A090EIA1)
  (S)-malate = fumarate + H2O [RHEA:12460]

Not placed at a step:
Other members. Genes: gltA (E7D078), MPL3356_40401 (A0A090E235), MPL3356_40105 (A0A090E6Y1), MPL3356_40400 (A0A090E8E6)
